C5-Branched dibasic acid metabolism - Streptomyces galilaeus
KEGG pathway sgal00660
Organism: Streptomyces galilaeus (Prokaryotes > Bacteria > Actinomycetota > Streptomyces)
Projected from a reference pathway through KEGG orthologs, so not all of it need apply to this organism.
Class: Metabolism > Carbohydrate metabolism

## Isoleucine biosynthesis, pyruvate => 2-oxobutanoate (module M00535, partly present)
1) Pyruvate => (R)-2-Methylmalate. Reaction R07399. No gene is listed for this step.
2) (R)-2-Methylmalate <=> 2-Methylmaleate. (R)-2-Methylmalate <=> 2-Methylmaleate + H2O (R03896, EC 4.2.1.35). Catalysed by 3-isopropylmalate/(R)-2-methylmalate dehydratase large subunit: leuC (CP966_25910); 3-isopropylmalate/(R)-2-methylmalate dehydratase small subunit: leuD (CP966_25915).
3) 2-Methylmaleate <=> D-erythro-3-Methylmalate. 2-Methylmaleate + H2O <=> D-erythro-3-Methylmalate (R03898, EC 4.2.1.35). Catalysed by 3-isopropylmalate/(R)-2-methylmalate dehydratase large subunit: leuC; 3-isopropylmalate/(R)-2-methylmalate dehydratase small subunit: leuD.
4) D-erythro-3-Methylmalate <=> 2-Oxobutanoate. 2-Oxobutanoate + CO2 + NADH + H+ <=> D-erythro-3-Methylmalate + NAD+ (R00994, EC 1.1.1.85). Catalysed by 3-isopropylmalate dehydrogenase: CP966_25760.

## Further reactions
* Pyruvate => (S)-2-Acetolactate. (S)-2-Acetolactate + CO2 <=> 2 Pyruvate (R00226, EC 2.2.1.6). Catalysed by acetolactate synthase I/II/III large subunit: CP966_13210, CP966_25685; acetolactate synthase I/III small subunit: ilvN (CP966_25690).
* Itaconate <=> Itaconyl-CoA. ATP + Itaconate + CoA <=> ADP + Orthophosphate + Itaconyl-CoA (R02404, EC 6.2.1.5). Catalysed by succinyl-CoA synthetase alpha subunit: sucD (CP966_30245), sucD (CP966_22425); succinyl-CoA synthetase beta subunit: CP966_30240, CP966_22420.
* Itaconyl-CoA <=> Itaconate. Succinyl-CoA + Itaconate <=> Succinate + Itaconyl-CoA (R02407, EC 2.8.3.-). Catalysed by itaconate CoA-transferase: CP966_07140.
* (S)-2-Methylmalate <=> (3S)-Citramalyl-CoA. Succinyl-CoA + (S)-2-Methylmalate <=> Succinate + (3S)-Citramalyl-CoA (R03154, EC 2.8.3.22). Catalysed by itaconate CoA-transferase: CP966_07140.
